Transport, Outer Membrane Porin in Geobacter pickeringii G13
Subsystem of EMBL GEMs Geobacter pickeringii G13, a genome-scale metabolic model of Geobacter pickeringii G13. It holds 61 reactions and 2 genes.
The model file names no subsystems; reactions are grouped by the subsystem or pathway that their identifiers have in BiGG, VMH, KEGG or MetaCyc, so a group may be only a fragment of its pathway.

1. 4-hydroxy-benzyl alcohol transport via diffusion (extracellular to periplasm) (4HBAtex)
   4-Hydroxy-benzyl alcohol [extracellular space] <-> 4-Hydroxy-benzyl alcohol [periplasm]
   Genes: WP_039740558.1 or WP_039742113.1

2. Acetate transport via diffusion (extracellular to periplasm) (ACtex)
   Acetate [extracellular space] <-> Acetate [periplasm]
   Genes: WP_039740558.1 or WP_039742113.1

3. Arsenite transport via diffusion (extracellular to periplasm) (ASO3tex)
   Arsenite [extracellular space] <-> Arsenite [periplasm]

4. L-aspartate transport via diffusion (extracellular to periplasm) (ASPtex)
   L-Aspartate [extracellular space] <-> L-Aspartate [periplasm]

5. Butanesulfonate transport via diffusion (extracellular to periplasm) (BUTSO3tex)
   Butanesulfonate [extracellular space] <-> Butanesulfonate [periplasm]
   Genes: WP_039740558.1 or WP_039742113.1

6. Butyrate transport via diffusion (extracellular to periplasm) (BUTtex)
   Butyrate (n-C4:0) [extracellular space] <-> Butyrate (n-C4:0) [periplasm]
   Genes: WP_039740558.1 or WP_039742113.1

7. Calcium (Ca+2) transport via diffusion (extracellular to periplasm) (CA2tex), EC 3.6.3.8
   Calcium [extracellular space] <-> Calcium [periplasm]
   Genes: WP_039740558.1 or WP_039742113.1

8. Cadmium (Cd+2) transport via diffusion (extracellular to periplasm) (CD2tex)
   Cadmium [extracellular space] <-> Cadmium [periplasm]
   Genes: WP_039740558.1 or WP_039742113.1

9. L-Cysteinylglycine transport via diffusion (extracellular to periplasm) (CGLYtex)
   Cys-Gly [extracellular space] <-> Cys-Gly [periplasm]

10. Chloride (Cl-1) transport via diffusion (extracellular to periplasm) (CLtex)
   Chloride [extracellular space] <-> Chloride [periplasm]
   Genes: WP_039740558.1 or WP_039742113.1

11. CO2 transport via diffusion (extracellular to periplasm) (CO2tex)
   CO2 [extracellular space] <-> CO2 [periplasm]
   Genes: WP_039740558.1 or WP_039742113.1

12. Cobalt (Co+2) transport via diffusion (extracellular to periplasm) (COBALT2tex)
   Co2+ [extracellular space] <-> Co2+ [periplasm]
   Genes: WP_039740558.1 or WP_039742113.1

13. Copper (Cu+2) transport via diffusion (extracellular to periplasm) (CU2tex)
   Cu2+ [extracellular space] <-> Cu2+ [periplasm]
   Genes: WP_039740558.1 or WP_039742113.1

14. Copper (Cu+1) transport via diffusion (extracellular to periplasm) (CUtex)
   Cu+ [extracellular space] <-> Cu+ [periplasm]
   Genes: WP_039740558.1 or WP_039742113.1

15. L-cysteine transport via diffusion (extracellular to periplasm) (CYStex)
   L-Cysteine [extracellular space] <-> L-Cysteine [periplasm]

16. Decanoate transport via diffusion (extracellular to periplasm) (DCAtex)
   Decanoate (n-C10:0) [extracellular space] <-> Decanoate (n-C10:0) [periplasm]

17. Ethanesulfonate transport via diffusion (extracellular to periplasm) (ETHSO3tex)
   Ethanesulfonate [extracellular space] <-> Ethanesulfonate [periplasm]
   Genes: WP_039740558.1 or WP_039742113.1

18. Ethanol transport via diffusion (extracellular to periplasm) (ETOHtex)
   Ethanol [extracellular space] <-> Ethanol [periplasm]
   Genes: WP_039740558.1 or WP_039742113.1

19. Iron (II) transport via diffusion (extracellular to periplasm) (FE2tex)
   Fe2+ [extracellular space] <-> Fe2+ [periplasm]
   Genes: WP_039740558.1 or WP_039742113.1

20. Iron (III) transport via diffusion (extracellular to periplasm) (FE3tex)
   Fe3+ [extracellular space] <-> Fe3+ [periplasm]
   Genes: WP_039740558.1 or WP_039742113.1

21. Formate transport via diffusion (extracellular to periplasm) (FORtex)
   Formate [extracellular space] <-> Formate [periplasm]
   Genes: WP_039740558.1 or WP_039742113.1

22. Fumarate transport via diffusion (extracellular to periplasm) (FUMtex)
   Fumarate [extracellular space] <-> Fumarate [periplasm]

23. Glycero-3-phosphoethanolamine transport via diffusion (extracellular to periplasm) (G3PEtex)
   Sn-Glycero-3-phosphoethanolamine [extracellular space] <-> Sn-Glycero-3-phosphoethanolamine [periplasm]

24. D-galacturonate transport via diffusion (extracellular to periplasm) (GALURtex)
   D-Galacturonate [extracellular space] <-> D-Galacturonate [periplasm]
   Genes: WP_039740558.1 or WP_039742113.1

25. D-glucuronat transport via diffusion (extracellular to periplasm) (GLCURtex)
   D-Glucuronate [extracellular space] <-> D-Glucuronate [periplasm]
   Genes: WP_039740558.1 or WP_039742113.1

26. Glycerol transport via diffusion (extracellular to periplasm) (GLYCtex)
   Glycerol [extracellular space] <-> Glycerol [periplasm]
   Genes: WP_039740558.1 or WP_039742113.1

27. H2O transport via diffusion (extracellular to periplasm) (H2Otex)
   H2O [extracellular space] <-> H2O [periplasm]
   Genes: WP_039740558.1 or WP_039742113.1 (can also be spontaneous)

28. H2s transport via diffusion (extracellular to periplasm) (H2Stex)
   Hydrogen sulfide [extracellular space] <-> Hydrogen sulfide [periplasm]

29. Hydrogen transport via diffusion (extracellular to periplasm) (H2tex)
   H2 [extracellular space] <-> H2 [periplasm]
   Genes: WP_039740558.1 or WP_039742113.1

30. Proton transport via diffusion (extracellular to periplasm) (Htex)
   H+ [extracellular space] <-> H+ [periplasm]
   Genes: WP_039740558.1 or WP_039742113.1

31. Hypoxanthine transport via diffusion (extracellular to periplasm) (HYXNtex)
   Hypoxanthine [extracellular space] <-> Hypoxanthine [periplasm]
   Genes: WP_039740558.1 or WP_039742113.1

32. L-isoleucine transport via diffusion (extracellular to periplasm) (ILEtex)
   L-Isoleucine [extracellular space] <-> L-Isoleucine [periplasm]
   Genes: WP_039740558.1 or WP_039742113.1

33. Isethionate transport via diffusion (extracellular to periplasm) (ISETACtex)
   Isethionic acid [extracellular space] <-> Isethionic acid [periplasm]
   Genes: WP_039740558.1 or WP_039742113.1

34. Potassium transport via diffusion (extracellular to periplasm) (Ktex)
   Potassium [extracellular space] <-> Potassium [periplasm]
   Genes: WP_039740558.1 or WP_039742113.1

35. L-leucine transport via diffusion (extracellular to periplasm) (LEUtex)
   L-Leucine [extracellular space] <-> L-Leucine [periplasm]
   Genes: WP_039740558.1 or WP_039742113.1

36. L-lysine transport via diffusion (extracellular to periplasm) (LYStex)
   L-Lysine [extracellular space] <-> L-Lysine [periplasm]
   Genes: WP_039740558.1 or WP_039742113.1

37. Methanol transport via diffusion (extracellular to periplasm) (MEOHtex)
   Methanol [extracellular space] <-> Methanol [periplasm]
   Genes: WP_039740558.1 or WP_039742113.1

38. Magnesium (Mg+2) transport via diffusion (extracellular to periplasm) (MG2tex)
   Magnesium [extracellular space] <-> Magnesium [periplasm]
   Genes: WP_039740558.1 or WP_039742113.1

39. Manganese (Mn+2) transport via diffusion (extracellular to periplasm) (MNtex)
   Mn2+ [extracellular space] <-> Mn2+ [periplasm]
   Genes: WP_039740558.1 or WP_039742113.1

40. Molybdate transport via diffusion (extracellular to periplasm) (MOBDtex)
   Molybdate [extracellular space] <-> Molybdate [periplasm]
   Genes: WP_039740558.1 or WP_039742113.1

41. Methanesulfonate transport via diffusion (extracellular to periplasm) (MSO3tex)
   Methanesulfonate [extracellular space] <-> Methanesulfonate [periplasm]
   Genes: WP_039740558.1 or WP_039742113.1

42. Sodium transport via diffusion (extracellular to periplasm) (NAtex)
   Sodium [extracellular space] <-> Sodium [periplasm]
   Genes: WP_039740558.1 or WP_039742113.1

43. Ammonia transport via diffusion (extracellular to periplasm) (NH4tex)
   Ammonium [extracellular space] <-> Ammonium [periplasm]
   Genes: WP_039740558.1 or WP_039742113.1 (can also be spontaneous)

44. Nickel transport via diffusion (extracellular to periplasm) (NI2tex)
   Nickel [extracellular space] <-> Nickel [periplasm]
   Genes: WP_039740558.1 or WP_039742113.1

45. Nitrite transport via diffusion (extracellular to periplasm) (NO2tex)
   Nitrite [extracellular space] <-> Nitrite [periplasm]
   Genes: WP_039740558.1 or WP_039742113.1

46. Nitrate transport via diffusion (extracellular to periplasm) (NO3tex)
   Nitrate [extracellular space] <-> Nitrate [periplasm]
   Genes: WP_039740558.1 or WP_039742113.1

47. Nitric oxide transport via diffusion (extracellular to periplasm) (NOtex)
   Nitric oxide [extracellular space] <-> Nitric oxide [periplasm]

48. Oxaloacetate transport via diffusion extracellular to periplasm (OAAtex), EC 5.3.2.2
   Oxaloacetate [extracellular space] <-> Oxaloacetate [periplasm]

49. Octanoate transport via diffusion (extracellular to periplasm) (OCTAtex)
   Octanoate (n-C8:0) [extracellular space] <-> Octanoate (n-C8:0) [periplasm]

50. Orotate transport via diffusion (extracellular to periplasm) (OROTtex)
   Orotate [extracellular space] <-> Orotate [periplasm]

51. Phosphate transport via diffusion (extracellular to periplasm) (PItex)
   Phosphate [extracellular space] <-> Phosphate [periplasm]
   Genes: WP_039740558.1 or WP_039742113.1

52. Propionate transport via diffusion (PPAtex)
   Propionate (n-C3:0) [extracellular space] <-> Propionate (n-C3:0) [periplasm]
   Genes: WP_039740558.1 or WP_039742113.1

53. L-Prolinylglycine transport via diffusion (extracellular to periplasm) (PROGLYtex)
   L-Prolinylglycine [extracellular space] <-> L-Prolinylglycine [periplasm]

54. Pyruvate transport via diffusion (extracellular to periplasm) (PYRtex)
   Pyruvate [extracellular space] <-> Pyruvate [periplasm]
   Genes: WP_039740558.1 or WP_039742113.1

55. Sulfite transport via diffusion (extracellular to periplasm) (SO3tex)
   Sulfite [extracellular space] <-> Sulfite [periplasm]
   Genes: WP_039740558.1 or WP_039742113.1

56. Sulfate transport via diffusion (extracellular to periplasm) (SO4tex)
   Sulfate [extracellular space] <-> Sulfate [periplasm]
   Genes: WP_039740558.1 or WP_039742113.1

57. Sulfoaceate transport via diffusion (extracellular to periplasm) (SULFACtex)
   Sulfoacetate [extracellular space] <-> Sulfoacetate [periplasm]
   Genes: WP_039740558.1 or WP_039742113.1

58. Taurine transport via diffusion (extracellular to periplasm) (TAURtex)
   Taurine [extracellular space] <-> Taurine [periplasm]
   Genes: WP_039740558.1 or WP_039742113.1

59. Thiosulfate transport via diffusion (extracellular to periplasm) (TSULtex)
   Thiosulfate [extracellular space] <-> Thiosulfate [periplasm]
   Genes: WP_039740558.1 or WP_039742113.1

60. L-valine transport via diffusion (extracellular to periplasm) (VALtex)
   L-Valine [extracellular space] <-> L-Valine [periplasm]
   Genes: WP_039740558.1 or WP_039742113.1

61. Zinc (Zn+2) transport via diffusion (extracellular to periplasm) (Zn2tex)
   Zinc [extracellular space] <-> Zinc [periplasm]
   Genes: WP_039740558.1 or WP_039742113.1

Genes: WP_039740558.1, WP_039742113.1